Protoporphyrin-IX biosynthesis in Solilutibacter tolerans

Class: Porphyrin-containing compound metabolism. Proteins placed by automatic annotation (unreviewed entries).

Sub-pathway: 5-aminolevulinate from L-glutamyl-tRNA(Glu)
Step 1 of 2: glutamyl-tRNA reductase (EC 1.2.1.70). Genes: hemA (SAMN05421546_1420, A0A1N6TMR3)
  (S)-4-amino-5-oxopentanoate + tRNA(Glu) + NADP(+) = L-glutamyl-tRNA(Glu) + NADPH + H(+) [RHEA:12344]
Step 2 of 2: glutamate-1-semialdehyde 2,1-aminomutase (EC 5.4.3.8). Genes: hemL (SAMN05421546_1675, A0A1N6UK74)
  (S)-4-amino-5-oxopentanoate = 5-aminolevulinate [RHEA:14265]

Sub-pathway: coproporphyrinogen-III from 5-aminolevulinate
Step 1 of 4: porphobilinogen synthase (EC 4.2.1.24). Genes: SAMN05421546_1063 (A0A1N6RPY9)
  2 5-aminolevulinate = porphobilinogen + 2 H2O + H(+) [RHEA:24064]
Step 2 of 4: hydroxymethylbilane synthase (EC 2.5.1.61). Genes: hemC (SAMN05421546_2446, A0A1N6YBC1)
  4 porphobilinogen + H2O = hydroxymethylbilane + 4 NH4(+) [RHEA:13185]
Step 3 of 4: uroporphyrinogen-III synthase (EC 4.2.1.75). Genes: SAMN05421546_0896 (A0A1N6R507)
  hydroxymethylbilane = uroporphyrinogen III + H2O [RHEA:18965]
Step 4 of 4: uroporphyrinogen decarboxylase (EC 4.1.1.37). Genes: hemE (SAMN05421546_1529, A0A1N6U270)
  uroporphyrinogen III + 4 H(+) = coproporphyrinogen III + 4 CO2 [RHEA:19865]

Sub-pathway: protoporphyrinogen-IX from coproporphyrinogen-III (AdoMet route)
Step 1 of 1: coproporphyrinogen dehydrogenase (EC 1.3.98.3). Genes: SAMN05421546_0931 (A0A1N6R9Y4)
  coproporphyrinogen III + 2 S-adenosyl-L-methionine = protoporphyrinogen IX + 2 5'-deoxyadenosine + 2 L-methionine + 2 CO2 [RHEA:15425]

Sub-pathway: protoporphyrinogen-IX from coproporphyrinogen-III (O2 route)
Step 1 of 1: coproporphyrinogen oxidase (EC 1.3.3.3). Genes: hemF (SAMN05421546_1217, A0A1N6S943)
  coproporphyrinogen III + O2 + 2 H(+) = protoporphyrinogen IX + 2 CO2 + 2 H2O [RHEA:18257]

Sub-pathway: protoporphyrin-IX from protoporphyrinogen-IX
Step 1 of 1. Genes: SAMN05421546_0534 (A0A1N6P9I9)
  protoporphyrinogen IX + 3 A = protoporphyrin IX + 3 AH2 [RHEA:62000]
